Peptidoglycan biosynthesis in Ferrimonas aestuarii

Class: Cell wall biogenesis. Proteins placed by automatic annotation (unreviewed entries).

Member: D-alanine--D-alanine ligase (EC 6.3.2.4). Genes: ddl (FCL42_14205, A0A4U1BQR4)
  2 D-alanine + ATP = D-alanyl-D-alanine + ADP + phosphate + H(+) [RHEA:11224]
Member: UDP-N-acetylmuramate dehydrogenase (EC 1.3.1.98). Genes: murB (FCL42_20825, A0A4U1BFA1)
  UDP-N-acetyl-alpha-D-muramate + NADP(+) = UDP-N-acetyl-3-O-(1-carboxyvinyl)-alpha-D-glucosamine + NADPH + H(+) [RHEA:12248]
Member: glutamate racemase (EC 5.1.1.3). Genes: murI (FCL42_10195, A0A4U1BMP2)
  L-glutamate = D-glutamate [RHEA:12813]
Member: UDP-N-acetylmuramoyl-L-alanine--D-glutamate ligase (EC 6.3.2.9). Genes: murD (FCL42_14225, A0A4U1BMB7)
  UDP-N-acetyl-alpha-D-muramoyl-L-alanine + D-glutamate + ATP = UDP-N-acetyl-alpha-D-muramoyl-L-alanyl-D-glutamate + ADP + phosphate + H(+) [RHEA:16429]
Member: UDP-N-acetylglucosamine 1-carboxyvinyltransferase (EC 2.5.1.7). Genes: murA (FCL42_06985, A0A4V5NW81)
  phosphoenolpyruvate + UDP-N-acetyl-alpha-D-glucosamine = UDP-N-acetyl-3-O-(1-carboxyvinyl)-alpha-D-glucosamine + phosphate [RHEA:18681]
Member: UDP-N-acetylmuramate--L-alanine ligase (EC 6.3.2.8). Genes: murC (FCL42_14210, A0A4U1BLM6)
  UDP-N-acetyl-alpha-D-muramate + L-alanine + ATP = UDP-N-acetyl-alpha-D-muramoyl-L-alanine + ADP + phosphate + H(+) [RHEA:23372]
Member: UDP-N-acetylmuramoyl-L-alanyl-D-glutamate--2,6-diaminopimelate ligase (EC 6.3.2.13). Genes: murE (FCL42_14240, A0A4U1BMD5)
  UDP-N-acetyl-alpha-D-muramoyl-L-alanyl-D-glutamate + meso-2,6-diaminopimelate + ATP = UDP-N-acetyl-alpha-D-muramoyl-L-alanyl-gamma-D-glutamyl-meso-2,6-diaminopimelate + ADP + phosphate + H(+) [RHEA:23676]
Member: peptidoglycan glycosyltransferase (EC 2.4.99.28). Genes: FCL42_21125 (A0A4U1BFF7), rodA (FCL42_21295, A0A4U1BGG5), mrcB (FCL42_06115, A0A4U1BR95), ftsW (FCL42_14220, A0A4V5NYG5)
  [GlcNAc-(1->4)-Mur2Ac(oyl-L-Ala-gamma-D-Glu-L-Lys-D-Ala-D-Ala)](n)-di-trans,octa-cis-undecaprenyl diphosphate + beta-D-GlcNAc-(1->4)-Mur2Ac(oyl-L-Ala-gamma-D-Glu-L-Lys-D-Ala-D-Ala)-di-trans,octa-cis-undecaprenyl diphosphate = [GlcNAc-(1->4)-Mur2Ac(oyl-L-Ala-gamma-D-Glu-L-Lys-D-Ala-D-Ala)](n+1)-di-trans,octa-cis-undecaprenyl diphosphate + di-trans,octa-cis-undecaprenyl diphosphate + H(+) [RHEA:23708]
Member: UDP-N-acetylmuramoyl-tripeptide--D-alanyl-D-alanine ligase (EC 6.3.2.10). Genes: murF (FCL42_14235, A0A4U1BNN8)
  D-alanyl-D-alanine + UDP-N-acetyl-alpha-D-muramoyl-L-alanyl-gamma-D-glutamyl-meso-2,6-diaminopimelate + ATP = UDP-N-acetyl-alpha-D-muramoyl-L-alanyl-gamma-D-glutamyl-meso-2,6-diaminopimeloyl-D-alanyl-D-alanine + ADP + phosphate + H(+) [RHEA:28374]
Member: phospho-N-acetylmuramoyl-pentapeptide-transferase (EC 2.7.8.13). Genes: mraY (FCL42_14230, A0A4U1BLQ5)
  UDP-N-acetyl-alpha-D-muramoyl-L-alanyl-gamma-D-glutamyl-meso-2,6-diaminopimeloyl-D-alanyl-D-alanine + di-trans,octa-cis-undecaprenyl phosphate = di-trans,octa-cis-undecaprenyl diphospho-N-acetyl-alpha-D-muramoyl-L-alanyl-D-glutamyl-meso-2,6-diaminopimeloyl-D-alanyl-D-alanine + UMP [RHEA:28386]
Member: undecaprenyldiphospho-muramoylpentapeptide beta-N-acetylglucosaminyltransferase (EC 2.4.1.227). Genes: murG (FCL42_14215, A0A4U1BLC0)
  di-trans,octa-cis-undecaprenyl diphospho-N-acetyl-alpha-D-muramoyl-L-alanyl-D-glutamyl-meso-2,6-diaminopimeloyl-D-alanyl-D-alanine + UDP-N-acetyl-alpha-D-glucosamine = di-trans,octa-cis-undecaprenyl diphospho-[N-acetyl-alpha-D-glucosaminyl-(1->4)]-N-acetyl-alpha-D-muramoyl-L-alanyl-D-glutamyl-meso-2,6-diaminopimeloyl-D-alanyl-D-alanine + UDP + H(+) [RHEA:31227]
Other members. Genes: FCL42_20875 (A0A4U1BDR7), mrdA (FCL42_21290, A0A4U1BFE1), murJ (FCL42_19450, A0A4U1BHG2), ftsI (FCL42_14245, A0A4U1BLB7), murE (FCL42_03655, A0A4U1BS23), FCL42_01400 (A0A4U1BST0), FCL42_21310 (A0A4V5NV55), FCL42_11920 (A0A4V5NW23)
